Regulon: LOC104249597 targets
Species: Nicotiana sylvestris
Database: PlantRegMap

Genes with the motif in their promoter (1765):
LOC104209952, LOC104210013, LOC104210017, LOC104210037, LOC104210077, LOC104210095, LOC104210157, LOC104210218, LOC104210239, LOC104210268, LOC104210307, LOC104210328, LOC104210339, LOC104210387, LOC104210390, LOC104210401, LOC104210406, LOC104210453, LOC104210472, LOC104210475, LOC104210508, LOC104210601, LOC104210607, LOC104210611, LOC104210618,
LOC104210622, LOC104210630, LOC104210631, LOC104210663, LOC104210673, LOC104210703, LOC104210774, LOC104210783, LOC104210792, LOC104210801, LOC104210809, LOC104210810, LOC104210812, LOC104210820, LOC104210830, LOC104210836, LOC104210840, LOC104210843, LOC104210846, LOC104210880, LOC104210883, LOC104210891, LOC104210968, LOC104210989, LOC104211045,
LOC104211050, LOC104211068, LOC104211133, LOC104211172, LOC104211191, LOC104211255, LOC104211288, LOC104211315, LOC104211385, LOC104211388, LOC104211436, LOC104211468, LOC104211480, LOC104211490, LOC104211495, LOC104211513, LOC104211523, LOC104211528, LOC104211532, LOC104211535, LOC104211566, LOC104211575, LOC104211582, LOC104211607, LOC104211707,
LOC104211710, LOC104211715, LOC104211716, LOC104211727, LOC104211740, LOC104211751, LOC104211804, LOC104211805, LOC104211862, LOC104211872, LOC104211954, LOC104211967, LOC104211968, LOC104212041, LOC104212115, LOC104212125, LOC104212133, LOC104212135, LOC104212182, LOC104212196, LOC104212199, LOC104212202, LOC104212216, LOC104212224, LOC104212232,
LOC104212292, LOC104212299, LOC104212358, LOC104212397, LOC104212409, LOC104212456, LOC104212466, LOC104212469, LOC104212472, LOC104212518, LOC104212523, LOC104212525, LOC104212557, LOC104212565, LOC104212568, LOC104212579, LOC104212606, LOC104212627, LOC104212664, LOC104212667, LOC104212690, LOC104212704, LOC104212728, LOC104212753, LOC104212824,
LOC104212861, LOC104212892, LOC104212907, LOC104212916, LOC104212937, LOC104212964, LOC104212967, LOC104212986, LOC104213050, LOC104213070, LOC104213074, LOC104213080, LOC104213081, LOC104213095, LOC104213116, LOC104213163, LOC104213183, LOC104213194, LOC104213201, LOC104213220, LOC104213260, LOC104213271, LOC104213278, LOC104213297, LOC104213356,
LOC104213361, LOC104213402, LOC104213426, LOC104213435, LOC104213436, LOC104213466, LOC104213469, LOC104213516, LOC104213537, LOC104213568, LOC104213586, LOC104213594, LOC104213601, LOC104213605, LOC104213606, LOC104213682, LOC104213697, LOC104213738, LOC104213752, LOC104213808, LOC104213832, LOC104213839, LOC104213867, LOC104213871, LOC104213881,
LOC104213885, LOC104213923, LOC104213950, LOC104213955, LOC104213959, LOC104213970, LOC104213976, LOC104214027, LOC104214063, LOC104214092, LOC104214161, LOC104214175, LOC104214205, LOC104214214, LOC104214216, LOC104214217, LOC104214268, LOC104214301, LOC104214366, LOC104214373, LOC104214375, LOC104214391, LOC104214424, LOC104214425, LOC104214460,
LOC104214480, LOC104214488, LOC104214491, LOC104214528, LOC104214593, LOC104214605, LOC104214629, LOC104214632, LOC104214666, LOC104214689, LOC104214691, LOC104214707, LOC104214762, LOC104214836, LOC104214853, LOC104214896, LOC104214905, LOC104214920, LOC104214931, LOC104214959, LOC104214985, LOC104214993, LOC104215043, LOC104215046, LOC104215062,
LOC104215063, LOC104215077, LOC104215102, LOC104215123, LOC104215148, LOC104215180, LOC104215192, LOC104215220, LOC104215244, LOC104215253, LOC104215263, LOC104215265, LOC104215341, LOC104215362, LOC104215375, LOC104215381, LOC104215393, LOC104215454, LOC104215482, LOC104215504, LOC104215524, LOC104215542, LOC104215553, LOC104215603, LOC104215606,
LOC104215649, LOC104215650, LOC104215651, LOC104215676, LOC104215710, LOC104215747, LOC104215758, LOC104215778, LOC104215795, LOC104215830, LOC104215848, LOC104215856, LOC104215859, LOC104215877, LOC104215898, LOC104215913, LOC104215939, LOC104215942, LOC104215984, LOC104215998, LOC104216001, LOC104216010, LOC104216015, LOC104216024, LOC104216049,
LOC104216058, LOC104216073, LOC104216078, LOC104216125, LOC104216127, LOC104216138, LOC104216148, LOC104216171, LOC104216204, LOC104216205, LOC104216235, LOC104216240, LOC104216253, LOC104216271, LOC104216312, LOC104216319, LOC104216326, LOC104216327, LOC104216330, LOC104216331, LOC104216339, LOC104216346, LOC104216354, LOC104216381, LOC104216433,
LOC104216457, LOC104216458, LOC104216502, LOC104216607, LOC104216650, LOC104216656, LOC104216674, LOC104216764, LOC104216821, LOC104216878, LOC104216898, LOC104216997, LOC104216998, LOC104217022, LOC104217058, LOC104217059, LOC104217065, LOC104217077, LOC104217093, LOC104217108, LOC104217122, LOC104217140, LOC104217193, LOC104217201, LOC104217208,
LOC104217234, LOC104217258, LOC104217270, LOC104217308, LOC104217322, LOC104217331, LOC104217364, LOC104217438, LOC104217489, LOC104217492, LOC104217547, LOC104217557, LOC104217582, LOC104217589, LOC104217618, LOC104217638, LOC104217662, LOC104217664, LOC104217701, LOC104217717, LOC104217723, LOC104217729, LOC104217730, LOC104217768, LOC104217774,
LOC104217782, LOC104217821, LOC104217853, LOC104217867, LOC104217879, LOC104217927, LOC104217934, LOC104218026, LOC104218035, LOC104218069, LOC104218099, LOC104218104, LOC104218207, LOC104218208, LOC104218214, LOC104218231, LOC104218237, LOC104218249, LOC104218254, LOC104218278, LOC104218302, LOC104218334, LOC104218350, LOC104218364, LOC104218397,
LOC104218408, LOC104218439, LOC104218445, LOC104218454, LOC104218467, LOC104218494, LOC104218515, LOC104218519, LOC104218543, LOC104218544, LOC104218554, LOC104218601, LOC104218602, LOC104218603, LOC104218620, LOC104218628, LOC104218686, LOC104218707, LOC104218712, LOC104218724, LOC104218737, LOC104218781, LOC104218885, LOC104218898, LOC104218919,
LOC104218937, LOC104218979, LOC104218987, LOC104218989, LOC104219007, LOC104219022, LOC104219044, LOC104219091, LOC104219123, LOC104219154, LOC104219176, LOC104219216, LOC104219228, LOC104219234, LOC104219244, LOC104219256, LOC104219259, LOC104219268, LOC104219299, LOC104219309, LOC104219350, LOC104219351, LOC104219355, LOC104219366, LOC104219373,
LOC104219378, LOC104219380, LOC104219381, LOC104219409, LOC104219444, LOC104219501, LOC104219544, LOC104219590, LOC104219602, LOC104219674, LOC104219694, LOC104219715, LOC104219733, LOC104219755, LOC104219757, LOC104219777, LOC104219876, LOC104219883, LOC104219899, LOC104219900, LOC104219917, LOC104219977, LOC104220012, LOC104220017, LOC104220081,
LOC104220122, LOC104220146, LOC104220167, LOC104220181, LOC104220209, LOC104220251, LOC104220256, LOC104220285, LOC104220316, LOC104220347, LOC104220377, LOC104220391, LOC104220400, LOC104220453, LOC104220469, LOC104220508, LOC104220516, LOC104220543, LOC104220550, LOC104220632, LOC104220648, LOC104220650, LOC104220655, LOC104220737, LOC104220751,
LOC104220760, LOC104220784, LOC104220848, LOC104220859, LOC104220937, LOC104220938, LOC104220943, LOC104220948, LOC104220956, LOC104220969, LOC104220986, LOC104221055, LOC104221059, LOC104221101, LOC104221114, LOC104221116, LOC104221119, LOC104221130, LOC104221133, LOC104221142, LOC104221168, LOC104221176, LOC104221178, LOC104221196, LOC104221200,
LOC104221203, LOC104221228, LOC104221261, LOC104221308, LOC104221336, LOC104221366, LOC104221399, LOC104221481, LOC104221489, LOC104221519, LOC104221523, LOC104221569, LOC104221577, LOC104221605, LOC104221613, LOC104221615, LOC104221641, LOC104221685, LOC104221716, LOC104221718, LOC104221721, LOC104221741, LOC104221748, LOC104221759, LOC104221776,
LOC104221791, LOC104221852, LOC104221909, LOC104221941, LOC104221953, LOC104221974, LOC104222004, LOC104222015, LOC104222058, LOC104222075, LOC104222093, LOC104222112, LOC104222121, LOC104222135, LOC104222152, LOC104222164, LOC104222174, LOC104222191, LOC104222195, LOC104222217, LOC104222240, LOC104222267, LOC104222294, LOC104222313, LOC104222403,
LOC104222421, LOC104222449, LOC104222460, LOC104222475, LOC104222513, LOC104222536, LOC104222577, LOC104222606, LOC104222607, LOC104222638, LOC104222691, LOC104222710, LOC104222767, LOC104222823, LOC104222851, LOC104222853, LOC104222907, LOC104222914, LOC104222941, LOC104223006, LOC104223027, LOC104223037, LOC104223038, LOC104223061, LOC104223073,
LOC104223095, LOC104223103, LOC104223115, LOC104223141, LOC104223148, LOC104223149, LOC104223186, LOC104223195, LOC104223200, LOC104223212, LOC104223253, LOC104223291, LOC104223334, LOC104223336, LOC104223404, LOC104223440, LOC104223455, LOC104223458, LOC104223491, LOC104223513, LOC104223518, LOC104223579, LOC104223624, LOC104223640, LOC104223677,
LOC104223691, LOC104223719, LOC104223823, LOC104223840, LOC104223851, LOC104223882, LOC104223887, LOC104223952, LOC104223959, LOC104223985, LOC104224001, LOC104224132, LOC104224164, LOC104224192, LOC104224196, LOC104224204, LOC104224226, LOC104224251, LOC104224253, LOC104224264, LOC104224292, LOC104224325, LOC104224326, LOC104224354, LOC104224365,
LOC104224372, LOC104224385, LOC104224456, LOC104224468, LOC104224489, LOC104224512, LOC104224514, LOC104224541, LOC104224550, LOC104224558, LOC104224585, LOC104224647, LOC104224653, LOC104224714, LOC104224767, LOC104224772, LOC104224787, LOC104224802, LOC104224805, LOC104224836, LOC104224838, LOC104224852, LOC104224857, LOC104224859, LOC104224880,
LOC104224904, LOC104224914, LOC104224933, LOC104224934, LOC104224944, LOC104224949, LOC104224967, LOC104224975, LOC104224985, LOC104225050, LOC104225053, LOC104225068, LOC104225143, LOC104225184, LOC104225193, LOC104225204, LOC104225208, LOC104225214, LOC104225218, LOC104225231, LOC104225263, LOC104225292, LOC104225318, LOC104225325, LOC104225340,
LOC104225382, LOC104225415, LOC104225471, LOC104225479, LOC104225483, LOC104225501, LOC104225516, LOC104225523, LOC104225528, LOC104225538, LOC104225541, LOC104225544, LOC104225546, LOC104225558, LOC104225569, LOC104225571, LOC104225577, LOC104225579, LOC104225580, LOC104225626, LOC104225637, LOC104225644, LOC104225672, LOC104225684, LOC104225689,
LOC104225707, LOC104225714, LOC104225720, LOC104225737, LOC104225765, LOC104225783, LOC104225797, LOC104225812, LOC104225813, LOC104225819, LOC104225836, LOC104225855, LOC104225894, LOC104225899, LOC104225901, LOC104225958, LOC104225978, LOC104225981, LOC104225991, LOC104226009, LOC104226012, LOC104226029, LOC104226058, LOC104226060, LOC104226067,
LOC104226099, LOC104226117, LOC104226180, LOC104226183, LOC104226211, LOC104226245, LOC104226265, LOC104226420, LOC104226427, LOC104226439, LOC104226475, LOC104226523, LOC104226529, LOC104226556, LOC104226561, LOC104226572, LOC104226611, LOC104226629, LOC104226665, LOC104226671, LOC104226676, LOC104226742, LOC104226770, LOC104226777, LOC104226807,
LOC104226850, LOC104226859, LOC104226865, LOC104226883, LOC104226895, LOC104226935, LOC104226940, LOC104226961, LOC104227004, LOC104227030, LOC104227041, LOC104227093, LOC104227119, LOC104227166, LOC104227193, LOC104227222, LOC104227226, LOC104227261, LOC104227266, LOC104227270, LOC104227295, LOC104227335, LOC104227352, LOC104227358, LOC104227512,
LOC104227522, LOC104227537, LOC104227575, LOC104227609, LOC104227610, LOC104227657, LOC104227670, LOC104227767, LOC104227776, LOC104227789, LOC104227840, LOC104227843, LOC104227848, LOC104227853, LOC104227855, LOC104227859, LOC104227883, LOC104227965, LOC104227970, LOC104227987, LOC104227998, LOC104228017, LOC104228030, LOC104228035, LOC104228036,
LOC104228072, LOC104228101, LOC104228115, LOC104228119, LOC104228172, LOC104228177, LOC104228189, LOC104228197, LOC104228200, LOC104228211, LOC104228250, LOC104228263, LOC104228348, LOC104228354, LOC104228379, LOC104228404, LOC104228438, LOC104228445, LOC104228458, LOC104228460, LOC104228489, LOC104228524, LOC104228525, LOC104228526, LOC104228540,
LOC104228544, LOC104228555, LOC104228559, LOC104228575, LOC104228594, LOC104228611, LOC104228617, LOC104228635, LOC104228652, LOC104228666, LOC104228671, LOC104228710, LOC104228715, LOC104228752, LOC104228816, LOC104228855, LOC104228895, LOC104228927, LOC104228933, LOC104228995, LOC104229007, LOC104229037, LOC104229056, LOC104229092, LOC104229093,
LOC104229099, LOC104229107, LOC104229109, LOC104229113, LOC104229124, LOC104229125, LOC104229181, LOC104229203, LOC104229232, LOC104229241, LOC104229301, LOC104229303, LOC104229325, LOC104229358, LOC104229365, LOC104229419, LOC104229425, LOC104229484, LOC104229525, LOC104229529, LOC104229568, LOC104229614, LOC104229620, LOC104229637, LOC104229670,
LOC104229681, LOC104229720, LOC104229738, LOC104229749, LOC104229831, LOC104229888, LOC104229905, LOC104229907, LOC104229908, LOC104229923, LOC104229939, LOC104230009, LOC104230018, LOC104230022, LOC104230050, LOC104230055, LOC104230074, LOC104230083, LOC104230232, LOC104230257, LOC104230285, LOC104230299, LOC104230342, LOC104230348, LOC104230361,
LOC104230362, LOC104230363, LOC104230377, LOC104230400, LOC104230430, LOC104230482, LOC104230486, LOC104230503, LOC104230603, LOC104230666, LOC104230703, LOC104230713, LOC104230729, LOC104230804, LOC104230896, LOC104230907, LOC104230946, LOC104230947, LOC104231039, LOC104231043, LOC104231046, LOC104231053, LOC104231056, LOC104231079, LOC104231090,
LOC104231103, LOC104231108, LOC104231143, LOC104231144, LOC104231166, LOC104231230, LOC104231253, LOC104231285, LOC104231310, LOC104231338, LOC104231339, LOC104231407, LOC104231428, LOC104231430, LOC104231431, LOC104231444, LOC104231486, LOC104231488, LOC104231495, LOC104231505, LOC104231515, LOC104231534, LOC104231619, LOC104231629, LOC104231650,
LOC104231674, LOC104231685, LOC104231689, LOC104231719, LOC104231753, LOC104231897, LOC104231941, LOC104231974, LOC104232028, LOC104232052, LOC104232055, LOC104232068, LOC104232072, LOC104232074, LOC104232083, LOC104232118, LOC104232141, LOC104232152, LOC104232240, LOC104232260, LOC104232271, LOC104232330, LOC104232369, LOC104232435, LOC104232473,
LOC104232492, LOC104232562, LOC104232569, LOC104232570, LOC104232623, LOC104232638, LOC104232677, LOC104232697, LOC104232707, LOC104232713, LOC104232714, LOC104232746, LOC104232760, LOC104232782, LOC104232785, LOC104232817, LOC104232842, LOC104232885, LOC104232896, LOC104232911, LOC104232927, LOC104232947, LOC104232993, LOC104233009, LOC104233050,
LOC104233076, LOC104233080, LOC104233086, LOC104233089, LOC104233159, LOC104233160, LOC104233170, LOC104233204, LOC104233218, LOC104233234, LOC104233240, LOC104233242, LOC104233249, LOC104233305, LOC104233306, LOC104233337, LOC104233373, LOC104233388, LOC104233389, LOC104233405, LOC104233413, LOC104233497, LOC104233513, LOC104233560, LOC104233575,
LOC104233579, LOC104233590, LOC104233591, LOC104233602, LOC104233668, LOC104233732, LOC104233741, LOC104233745, LOC104233763, LOC104233784, LOC104233814, LOC104233830, LOC104233862, LOC104233895, LOC104233917, LOC104233944, LOC104233949, LOC104233976, LOC104233987, LOC104234000, LOC104234003, LOC104234038, LOC104234056, LOC104234061, LOC104234062,
LOC104234087, LOC104234105, LOC104234114, LOC104234176, LOC104234199, LOC104234255, LOC104234269, LOC104234287, LOC104234395, LOC104234426, LOC104234436, LOC104234461, LOC104234468, LOC104234487, LOC104234525, LOC104234526, LOC104234535, LOC104234621, LOC104234634, LOC104234651, LOC104234693, LOC104234717, LOC104234721, LOC104234723, LOC104234731,
LOC104234770, LOC104234795, LOC104234815, LOC104234851, LOC104234853, LOC104234858, LOC104234879, LOC104234881, LOC104234898, LOC104234911, LOC104234944, LOC104234951, LOC104234959, LOC104234973, LOC104235020, LOC104235033, LOC104235068, LOC104235152, LOC104235161, LOC104235167, LOC104235212, LOC104235225, LOC104235227, LOC104235256, LOC104235261,
LOC104235288, LOC104235344, LOC104235355, LOC104235393, LOC104235451, LOC104235452, LOC104235453, LOC104235564, LOC104235600, LOC104235607, LOC104235657, LOC104235670, LOC104235674, LOC104235691, LOC104235709, LOC104235711, LOC104235715, LOC104235736, LOC104235760, LOC104235797, LOC104235828, LOC104235860, LOC104235862, LOC104235869, LOC104235911,
LOC104235931, LOC104235956, LOC104236008, LOC104236052, LOC104236119, LOC104236131, LOC104236151, LOC104236160, LOC104236173, LOC104236179, LOC104236180, LOC104236182, LOC104236184, LOC104236191, LOC104236217, LOC104236238, LOC104236258, LOC104236291, LOC104236295, LOC104236317, LOC104236321, LOC104236379, LOC104236397, LOC104236422, LOC104236424,
LOC104236433, LOC104236454, LOC104236470, LOC104236507, LOC104236530, LOC104236547, LOC104236580, LOC104236583, LOC104236593, LOC104236620, LOC104236657, LOC104236673, LOC104236730, LOC104236736, LOC104236776, LOC104236785, LOC104236803, LOC104236818, LOC104236824, LOC104236831, LOC104236859, LOC104236868, LOC104236871, LOC104236905, LOC104236906,
LOC104236938, LOC104236946, LOC104236951, LOC104236962, LOC104236976, LOC104236993, LOC104237004, LOC104237030, LOC104237054, LOC104237078, LOC104237086, LOC104237117, LOC104237232, LOC104237272, LOC104237287, LOC104237292, LOC104237319, LOC104237359, LOC104237361, LOC104237369, LOC104237409, LOC104237412, LOC104237448, LOC104237468, LOC104237471,
LOC104237487, LOC104237553, LOC104237585, LOC104237587, LOC104237622, LOC104237632, LOC104237660, LOC104237666, LOC104237721, LOC104237747, LOC104237777, LOC104237784, LOC104237912, LOC104237929, LOC104237945, LOC104237946, LOC104237947, LOC104237988, LOC104238008, LOC104238021, LOC104238054, LOC104238059, LOC104238123, LOC104238134, LOC104238164,
LOC104238187, LOC104238227, LOC104238232, LOC104238241, LOC104238246, LOC104238252, LOC104238262, LOC104238309, LOC104238312, LOC104238317, LOC104238327, LOC104238332, LOC104238392, LOC104238420, LOC104238436, LOC104238441, LOC104238465, LOC104238472, LOC104238525, LOC104238531, LOC104238539, LOC104238541, LOC104238598, LOC104238606, LOC104238637,
LOC104238640, LOC104238642, LOC104238652, LOC104238680, LOC104238708, LOC104238747, LOC104238782, LOC104238795, LOC104238808, LOC104238823, LOC104238832, LOC104238835, LOC104238848, LOC104238900, LOC104238901, LOC104238911, LOC104238916, LOC104238929, LOC104238942, LOC104238964, LOC104238976, LOC104239081, LOC104239083, LOC104239104, LOC104239142,
LOC104239166, LOC104239199, LOC104239254, LOC104239299, LOC104239305, LOC104239348, LOC104239352, LOC104239359, LOC104239404, LOC104239408, LOC104239418, LOC104239431, LOC104239446, LOC104239456, LOC104239491, LOC104239506, LOC104239507, LOC104239524, LOC104239529, LOC104239533, LOC104239572, LOC104239596, LOC104239606, LOC104239647, LOC104239682,
LOC104239690, LOC104239733, LOC104239755, LOC104239777, LOC104239779, LOC104239795, LOC104239799, LOC104239803, LOC104239807, LOC104239847, LOC104239849, LOC104239912, LOC104239947, LOC104239970, LOC104240032, LOC104240036, LOC104240039, LOC104240040, LOC104240043, LOC104240053, LOC104240106, LOC104240131, LOC104240134, LOC104240141, LOC104240146,
LOC104240162, LOC104240168, LOC104240289, LOC104240302, LOC104240309, LOC104240380, LOC104240438, LOC104240449, LOC104240462, LOC104240464, LOC104240471, LOC104240476, LOC104240482, LOC104240573, LOC104240601, LOC104240628, LOC104240645, LOC104240647, LOC104240677, LOC104240680, LOC104240698, LOC104240704, LOC104240733, LOC104240742, LOC104240744,
LOC104240816, LOC104240837, LOC104240855, LOC104240881, LOC104240890, LOC104240928, LOC104240950, LOC104240977, LOC104240980, LOC104240986, LOC104241022, LOC104241023, LOC104241078, LOC104241141, LOC104241185, LOC104241205, LOC104241209, LOC104241218, LOC104241230, LOC104241239, LOC104241266, LOC104241272, LOC104241289, LOC104241290, LOC104241317,
LOC104241385, LOC104241386, LOC104241390, LOC104241391, LOC104241394, LOC104241427, LOC104241457, LOC104241488, LOC104241512, LOC104241522, LOC104241524, LOC104241530, LOC104241582, LOC104241590, LOC104241638, LOC104241708, LOC104241810, LOC104241813, LOC104241841, LOC104241860, LOC104241905, LOC104241949, LOC104241974, LOC104241995, LOC104242004,
LOC104242015, LOC104242017, LOC104242037, LOC104242113, LOC104242114, LOC104242149, LOC104242159, LOC104242247, LOC104242268, LOC104242273, LOC104242301, LOC104242303, LOC104242321, LOC104242323, LOC104242345, LOC104242381, LOC104242389, LOC104242393, LOC104242412, LOC104242420, LOC104242434, LOC104242446, LOC104242456, LOC104242547, LOC104242548,
LOC104242551, LOC104242612, LOC104242631, LOC104242701, LOC104242713, LOC104242718, LOC104242721, LOC104242743, LOC104242805, LOC104242822, LOC104242826, LOC104242882, LOC104242905, LOC104242916, LOC104242970, LOC104243049, LOC104243147, LOC104243172, LOC104243178, LOC104243214, LOC104243275, LOC104243300, LOC104243321, LOC104243353, LOC104243373,
LOC104243400, LOC104243406, LOC104243420, LOC104243423, LOC104243481, LOC104243523, LOC104243527, LOC104243543, LOC104243550, LOC104243551, LOC104243622, LOC104243638, LOC104243689, LOC104243701, LOC104243706, LOC104243745, LOC104243746, LOC104243760, LOC104243774, LOC104243780, LOC104243787, LOC104243852, LOC104243929, LOC104243988, LOC104244033,
LOC104244105, LOC104244109, LOC104244158, LOC104244164, LOC104244187, LOC104244191, LOC104244216, LOC104244231, LOC104244267, LOC104244269, LOC104244272, LOC104244294, LOC104244390, LOC104244394, LOC104244449, LOC104244465, LOC104244472, LOC104244482, LOC104244536, LOC104244538, LOC104244551, LOC104244568, LOC104244611, LOC104244642, LOC104244645,
LOC104244648, LOC104244655, LOC104244673, LOC104244705, LOC104244716, LOC104244728, LOC104244773, LOC104244779, LOC104244782, LOC104244790, LOC104244797, LOC104244802, LOC104244813, LOC104244817, LOC104244821, LOC104244830, LOC104244872, LOC104244895, LOC104244900, LOC104244952, LOC104244975, LOC104244998, LOC104245060, LOC104245112, LOC104245122,
LOC104245153, LOC104245169, LOC104245176, LOC104245193, LOC104245215, LOC104245242, LOC104245247, LOC104245262, LOC104245265, LOC104245303, LOC104245357, LOC104245365, LOC104245408, LOC104245416, LOC104245418, LOC104245442, LOC104245460, LOC104245496, LOC104245506, LOC104245549, LOC104245561, LOC104245569, LOC104245593, LOC104245629, LOC104245659,
LOC104245663, LOC104245692, LOC104245737, LOC104245894, LOC104245914, LOC104245970, LOC104245978, LOC104246022, LOC104246042, LOC104246060, LOC104246086, LOC104246107, LOC104246166, LOC104246192, LOC104246207, LOC104246267, LOC104246337, LOC104246365, LOC104246381, LOC104246423, LOC104246453, LOC104246514, LOC104246520, LOC104246530, LOC104246604,
LOC104246652, LOC104246683, LOC104246719, LOC104246756, LOC104246783, LOC104246797, LOC104246801, LOC104246811, LOC104246813, LOC104246819, LOC104246830, LOC104246891, LOC104246933, LOC104246949, LOC104246961, LOC104246977, LOC104246982, LOC104246989, LOC104246991, LOC104247053, LOC104247063, LOC104247073, LOC104247076, LOC104247109, LOC104247123,
LOC104247145, LOC104247210, LOC104247249, LOC104247289, LOC104247294, LOC104247308, LOC104247321, LOC104247333, LOC104247362, LOC104247372, LOC104247398, LOC104247416, LOC104247425, LOC104247442, LOC104247463, LOC104247485, LOC104247542, LOC104247569, LOC104247589, LOC104247609, LOC104247613, LOC104247661, LOC104247727, LOC104247732, LOC104247738,
LOC104247744, LOC104247748, LOC104247775, LOC104247852, LOC104247853, LOC104247856, LOC104247888, LOC104247889, LOC104247902, LOC104247921, LOC104247929, LOC104247961, LOC104247968, LOC104247974, LOC104247976, LOC104247977, LOC104248022, LOC104248040, LOC104248041, LOC104248098, LOC104248122, LOC104248131, LOC104248132, LOC104248139, LOC104248176,
LOC104248179, LOC104248192, LOC104248221, LOC104248278, LOC104248294, LOC104248301, LOC104248330, LOC104248372, LOC104248381, LOC104248396, LOC104248426, LOC104248475, LOC104248506, LOC104248520, LOC104248526, LOC104248547, LOC104248586, LOC104248641, LOC104248657, LOC104248733, LOC104248750, LOC104248765, LOC104248801, LOC104248836, LOC104248942,
LOC104248966, LOC104248977, LOC104248983, LOC104248998, LOC104249050, LOC104249089, LOC104249105, LOC104249153, LOC104249173, LOC104249206, LOC104249223, LOC104249234, LOC104249277, LOC104249279, LOC104249285, LOC104249311, LOC104249344, LOC104249353, LOC104249354, LOC104249364, LOC104249401, LOC104249407, LOC104249411, LOC104249444, LOC104249445,
LOC104249467, LOC104249472, LOC104249498, LOC104249504, LOC104249510, LOC104249515, LOC104249531, LOC104249560, LOC104249568, LOC104249571, LOC104249588, LOC104249624, LOC104249634, LOC104249648, LOC104249667, LOC104249680, LOC104249717, LOC104249741, LOC104249785, LOC104249789, LOC104249834, LOC104249854, LOC104249883, LOC104249897, LOC104249922,
LOC104249959, LOC104249976, LOC104249985, LOC104249995, LOC104250011, LOC104250013, LOC104250040, LOC104250044, LOC104250090, LOC104250126, LOC104250136, LOC104250142, LOC104250145, LOC104250152, LOC104250155, LOC104250182, LOC104250192, LOC104250194, NisyCp085, NisyCp106, psbC, rpoA, rpoC2, rrn16, TRNAA-UGC,
TRNAD-GUC, TRNAE-UUC, TRNAG-UCC, TRNAI-AAU, TRNAK-UUU, TRNAL-CAA, TRNAL-UAA, TRNAM-CAU, TRNAN-GUU, TRNAP-AGG, TRNAQ-UUG, TRNAR-CCU, TRNAT-AGU, TRNAT-UGU, TRNAY-GUA
